Cell cycle organisation > mitosis and meiosis > chromatin condensation > condensin I complex > component CAP-H
Panicum hallii, MapMan bin assignment (PLAZA 5.0)

Identifier: 13.3.1.2.3
Parent bin: Cell cycle organisation > mitosis and meiosis > chromatin condensation > condensin I complex

Genes assigned to this bin (1):
- Pahal.5G296700
